Reactions with no subsystem in Prevotella nigrescens F0103
Subsystem of AGORA2 Prevotella nigrescens F0103, a genome-scale metabolic model of Prevotella nigrescens F0103, version 2.01. It holds 1 reaction.

reaction | equation | compartment | EC | gene rule | PMID
bio1 | 0.0079397 10-Formyltetrahydrofolate + 0.0079397 2-Demethylmenaquinone 8 + 0.0079397 5-Methyltetrahydrofolate + 0.0079397 acyl carrier protein + 0.0018061 Peptidoglycan polymer (n subunits) + 0.0079397 Adenosylcobalamin + 0.26756 L-alanine + 0.0079397 S-Adenosyl-L-methionine + 0.1934 L-arginine + 0.14833 L-asparagine + 0.14833 L-aspartate + 41.2914 ATP + 0.0079397 calcium(2+) + 0.0079397 Chloride + 0.0085871 cardiolipin (tetraoctadecanoyl, n-C18:0) + 0.0085871 cardiolipin (14-methyl-hexadecanoyl, anteiso-C17) + 0.0085871 cardiolipin (15-methyl-hexadecanoyl, iso-C17) + 0.0079397 CoA + 0.0079397 Co2+ + 0.025039 core oligosaccharide lipid A + 0.026124 CTP + 0.0079397 Cu2+ + 0.056954 L-cysteine + 0.0154 dATP + 0.011476 dCTP + 0.011476 dGTP + DNA replication + 0.02504 dTDP-L-rhamnose + 0.0154 dTTP + 0.0079397 FAD + 0.0079397 Fe2+ + 0.0079397 Fe3+ + 0.261 L-glutamine + 0.261 L-glutamate + 0.40933 Glycine + 0.0079397 Reduced glutathione + 0.042403 GTP + 41.257 H+ + 0.081948 L-histidine + 0.27043 L-isoleucine + 0.0079397 potassium + 0.02504 KDO(2)-lipid IV(A) with laurate + 0.34746 L-leucine + 0.3237 L-lysine + 0.1135 L-methionine + 0.0079397 magnesium + 0.0079397 Mn2+ + 0.0079397 Menaquinone 8 + 0.0079397 NAD+ + 0.0079397 NADP+ + 0.0085871 phosphatidylethanolamine (dioctadecanoyl, n-C18:0) + 0.0085871 Phosphatidylethanolamine (14-methyl-hexadecanoyl, anteiso-C17) + 0.0085871 Phosphatidylethanolamine (15-methyl-hexadecanoyl, iso-C17) + 0.0085871 Phosphatidylglycerol (dioctadecanoyl, n-C18:0) + 0.0085871 Phosphatidylglycerol (14-methyl-hexadecanoyl, anteiso-C17) + 0.0085871 Phosphatidylglycerol (15-methyl-hexadecanoyl, iso-C17) + 0.17619 L-phenylalanine + 0.0079397 Protoheme + 0.16103 L-proline + Protein biosynthesis + 0.0079397 Putrescine + 0.0079397 Pyridoxal 5-phosphate + 0.0079397 Ubiquinone-8 + 0.0079397 Riboflavin + RNA transcription + 0.21675 L-serine + 0.0079397 Siroheme + 0.0079397 sulfate + 0.0079397 Spermidine + 0.0079397 5,6,7,8-Tetrahydrofolate + 0.0079397 Thiamine diphosphate + 0.18684 L-threonine + 0.054496 L-tryptophan + 0.11104 L-tyrosine + 0.0018061 Undecaprenyl diphosphate + 0.028225 UTP + 0.30772 L-valine + 0.0079397 Zinc → 0.0072242 Peptidoglycan polymer (n-1 subunits) + 41.257 ADP + 0.0079397 apoprotein + Produced biomass + 0.0079397 Cobinamide + 0.0079397 5,6-Dimethylbenzimidazole + 45.354 H2O + 41.2491 phosphate + 0.1849 Diphosphate | cytoplasm | - | - | -